Organism: Ovis aries

Receptors in cell-cell communication lists:
PTPRD: listed by ConnectomeDB2025; inferred from the human pair; PMID 23345436, 25989451
PTPRS: listed by ConnectomeDB2025; inferred from the human pair; PMID 23345436

Ligand: SLITRK2